Chromatin organisation > DNA methylation > RNA-directed DNA methylation (RdDM) pathway > RNA polymerase-IV/V auxiliary factor (RDM4)
Oryza sativa ssp. japonica, MapMan bin assignment (PLAZA 5.0)

Identifier: 12.5.1.6
Parent bin: Chromatin organisation > DNA methylation > RNA-directed DNA methylation (RdDM) pathway

Genes assigned to this bin (2):
- LOC4351292 (RNA-directed DNA methylation 4)
- LOC4349576 (RNA-directed DNA methylation 4)
